Upstream protein: IL1A
Organism: Homo sapiens
Modification: phosphorylation
Evidence: text mining, prediction, high-throughput screens or automatic expansion of pathway diagrams; not curated as such by hand; the effect may be indirect
Protein name: Interleukin-1 alpha

Proteins and sites reported downstream:
CEBPB: Thr235 [REACH; PMID 24086653]
IKBKE: Ser172 [RLIMS-P; PMID 19307177]
RELA: Ser536 [Sparser; PMID 25306394]
STAT3: Ser727 [REACH; PMID 25854938]
TAB1: Ser438 [REACH, Sparser; PMID 28106845]; Ser452 [REACH; PMID 28106845]; Ser453 [REACH; PMID 28106845]; Ser456 [REACH; PMID 28106845]; Ser457 [REACH; PMID 28106845]
TAB2: Ser372 [REACH, Sparser; PMID 28106845, 33469458]; Ser524 [REACH, Sparser; PMID 28106845, 33469458]
TAB3: Ser60 [REACH; PMID 28106845]; Thr404 [REACH; PMID 28106845]; Ser506 [REACH; PMID 28106845]
TBK1: Ser172 [RLIMS-P; PMID 19307177]